Aminobenzoate degradation - Pseudomonas multiresinivorans
KEGG pathway pmui00627
Organism: Pseudomonas multiresinivorans (Prokaryotes > Bacteria > other Gammaproteobacteria > Pseudomonas)
Projected from a reference pathway through KEGG orthologs, so not all of it need apply to this organism.
Class: Metabolism > Xenobiotics biodegradation and metabolism

## Reactions
* Benzoyl phosphate => Benzoate. Benzoyl phosphate + H2O <=> Benzoate + Orthophosphate (R01421, EC 3.6.1.7). Catalysed by acylphosphatase: G4G71_10185.
* Vanillate => 3,4-Dihydroxybenzoate. Vanillate + Oxygen + NADH + H+ <=> 3,4-Dihydroxybenzoate + NAD+ + H2O + Formaldehyde (R05274, EC 1.14.13.82). Catalysed by vanillate monooxygenase ferredoxin subunit: G4G71_19645.
* Phenol => 4-Hydroxybenzoate. 4-Hydroxybenzoate <=> Phenol + CO2 (R01238, EC 4.1.1.61). Catalysed by flavin prenyltransferase: G4G71_28245.
* Crotonoyl-CoA => (S)-3-Hydroxybutanoyl-CoA. (S)-3-Hydroxybutanoyl-CoA <=> Crotonoyl-CoA + H2O (R03026, EC 4.2.1.17). Catalysed by enoyl-CoA hydratase: G4G71_14920, G4G71_16420.
* Thiobenzamide => Thiobenzamide S-oxide. Thiobenzamide + Oxygen + NADPH + H+ <=> Thiobenzamide S-oxide + NADP+ + H2O (R07836, EC 1.14.13.-). Catalysed by monooxygenase: G4G71_04740.
* Thiobenzamide S-oxide => Thiobenzamide S,S-dioxide. Thiobenzamide S-oxide + NADPH + H+ + Oxygen <=> Thiobenzamide S,S-dioxide + NADP+ + H2O (R07837, EC 1.14.13.-). Catalysed by monooxygenase: G4G71_04740.
* Benzonitrile => Benzoate. Benzonitrile + 2 H2O <=> Benzoate + Ammonia (R05591, EC 3.5.5.1). Catalysed by nitrilase: G4G71_16505.
* Benzamide => Benzoate. Benzamide + H2O <=> Benzoate + Ammonia (R05590, EC 3.5.1.4). Catalysed by amidase: G4G71_01075, G4G71_01895, G4G71_11835, G4G71_17705.

## Other genes on the map
* G4G71_08600: CoA transferase subunit
